L-lysine biosynthesis via AAA pathway in Aspergillus tamarii

Class: Amino-acid biosynthesis. Proteins placed by automatic annotation (unreviewed entries).

Sub-pathway: L-alpha-aminoadipate from 2-oxoglutarate
Step 1 of 5: homocitrate synthase (EC 2.3.3.14). Genes: BDV40DRAFT_300355 (A0A5N6UV13)
  acetyl-CoA + 2-oxoglutarate + H2O = (2R)-homocitrate + CoA + H(+) [RHEA:12929]
Step 3 of 5: homoaconitate hydratase (EC 4.2.1.36). Genes: BDV40DRAFT_281216 (A0A5N6UCY3)
  (2R,3S)-homoisocitrate = cis-homoaconitate + H2O [RHEA:15485]

Sub-pathway: L-lysine from L-alpha-aminoadipate (fungal route)
Step 1 of 3: L-aminoadipate-semialdehyde dehydrogenase (EC 1.2.1.31); L-2-aminoadipate reductase (EC 1.2.1.95). Genes: BDV40DRAFT_23776 (A0A5N6UI70)
  (S)-2-amino-6-oxohexanoate + NAD(+) + H2O = L-2-aminoadipate + NADH + 2 H(+) [RHEA:12308]
  (S)-2-amino-6-oxohexanoate + NADP(+) + H2O = L-2-aminoadipate + NADPH + 2 H(+) [RHEA:12304]
  (S)-2-amino-6-oxohexanoate + AMP + diphosphate + NADP(+) = L-2-aminoadipate + NADPH + ATP + H(+) [RHEA:46936]
Step 3 of 3: saccharopine dehydrogenase (NAD(+), L-lysine-forming) (EC 1.5.1.7). Genes: BDV40DRAFT_291835 (A0A5N6UIM1)
  L-saccharopine + NAD(+) + H2O = L-lysine + 2-oxoglutarate + NADH + H(+) [RHEA:12440]
